Path2Models BMID000000141994: C5-Branched dibasic acid metabolism
Organism: Oceanimonas sp. (strain GK1)
5 reactions and 13 genes.
The model assigns no subsystems; reactions are grouped by the KEGG pathway of their KEGG reaction, so a group may be only a fragment of its pathway. Arrows are two-way because the pipeline did not curate directions.

1. R03898 (MNXR15483_i), EC 4.2.1.35
   H2O + citraconate(2-) ⇌ D-erythro-3-methylmalate(2-)  (intracellular)
   Genes: GU3_16050 or GU3_16055

2. (2R,3S)-3-methylmalate:NAD+ oxidoreductase (MNXR14719_i), EC 1.1.1.85, 1.1.1.n5
   NADH(2-) + CO(2) + 2-oxobutanoate ⇌ D-erythro-3-methylmalate(2-) + NAD(+)  (intracellular)
   Genes: GU3_16045

3. (R)-2-Methylmalate hydro-lyase (MNXR7636_i), EC 4.2.1.35
   H2O + citraconate(2-) ⇌ D-citramalate(2-)  (intracellular)
   Genes: GU3_16050 or GU3_16055

4. pyruvate:pyruvate acetaldehydetransferase (decarboxylating) (MNXR392_i), EC 2.2.1.6, 4.1.3.18
   H(+) + 2 pyruvate ⇌ CO(2) + 2-acetyllactate  (intracellular)
   Genes: GU3_02360 or GU3_02365 or GU3_16030 or GU3_16035 or MetaCyc_GI6E_488_MONOMER or MetaCyc_GI6E_489_MONOMER or MetaCyc_GI6E_3312_MONOMER or MetaCyc_GI6E_3313_MONOMER

5. Itaconate:CoA ligase (ADP-forming) (MNXR3139_i), EC 6.2.1.5
   CoA + itaconate(2-) + ATP ⇌ itaconyl-CoA(5-) + ADP + phosphate  (intracellular)
   Genes: GU3_09315 or GU3_09320